One subsystem of Path2Models BMID000000142742, a genome-scale metabolic model of Candidatus Uzinura diaspidicola str. ASNER: 3 reactions and 1 gene.
The model assigns no subsystems; reactions are grouped by the KEGG pathway of their KEGG reaction, so a group may be only a fragment of its pathway. Arrows are two-way because the pipeline did not curate directions.

1. 7,8-dihydropteroate:L-glutamate ligase (ADP-forming), EC 6.3.2.12, 6.3.2.17
   H(+) + dihydrofolate(2-) + ADP + phosphate ⇌ ATP + L-glutamate + 7,8-dihydropteroate  (intracellular)
   Genes: ASNER_032

2. Tetrahydrofolyl-[Glu](n):L-glutamate gamma-ligase (ADP-forming), EC 6.3.2.17
   Tetrahydrofolyl-[Glu](n) + ATP + L-glutamate ⇌ Tetrahydrofolyl-[Glu](n) + ADP + phosphate  (intracellular)
   Genes: ASNER_032

3. Tetrahydrofolate:L-glutamate gamma-ligase (ADP-forming), EC 6.3.2.17
   ATP + (6S)-5,6,7,8-tetrahydrofolate + L-glutamate ⇌ a tetrahydrofolate-glutamate + ADP + phosphate  (intracellular)
   Genes: ASNER_032

Subsystem: Folate biosynthesis